Citrate cycle (TCA cycle) - Lacinutrix neustonica
KEGG pathway lnu00020
Organism: Lacinutrix neustonica (Prokaryotes > Bacteria > Bacteroidota > Lacinutrix)
Derived from the reference map by orthology, which does not show that the pathway is active here.
Class: Metabolism > Carbohydrate metabolism

[Reactions]
* Acetyl-CoA + Oxaloacetate <=> Citrate. Citrate + CoA <=> Acetyl-CoA + H2O + Oxaloacetate (R00351, EC 2.3.3.1). Catalysed by citrate synthase: N7U66_08785.
* [Dihydrolipoyllysine-residue succinyltransferase] S-succinyldihydrolipoyllysine <=> Succinyl-CoA + Enzyme N6-(dihydrolipoyl)lysine. Succinyl-CoA + Enzyme N6-(dihydrolipoyl)lysine <=> CoA + [Dihydrolipoyllysine-residue succinyltransferase] S-succinyldihydrolipoyllysine (R02570, EC 2.3.1.61). Catalysed by 2-oxoglutarate dehydrogenase E2 component (dihydrolipoamide succinyltransferase): N7U66_08425.
* Enzyme N6-(dihydrolipoyl)lysine <=> Enzyme N6-(lipoyl)lysine. Enzyme N6-(dihydrolipoyl)lysine + NAD+ <=> Enzyme N6-(lipoyl)lysine + NADH + H+ (R07618, EC 1.8.1.4). Catalysed by dihydrolipoyl dehydrogenase: lpdA (N7U66_04415).
* Succinyl-CoA <=> Succinate. ATP + Succinate + CoA <=> ADP + Orthophosphate + Succinyl-CoA (R00405, EC 6.2.1.5). Catalysed by succinyl-CoA synthetase alpha subunit: sucD (N7U66_01235).
* Succinate <=> Fumarate. Quinone + Succinate <=> Hydroquinone + Fumarate (R02164, EC 1.3.5.1). Catalysed by succinate dehydrogenase flavoprotein subunit: N7U66_14085.
* Pyruvate + Thiamin diphosphate => 2-(alpha-Hydroxyethyl)thiamine diphosphate. Pyruvate + Thiamin diphosphate <=> 2-(alpha-Hydroxyethyl)thiamine diphosphate + CO2 (R00014, EC 1.2.4.1). Catalysed by pyruvate dehydrogenase E1 component subunit alpha: pdhA (N7U66_07975).
* 2-(alpha-Hydroxyethyl)thiamine diphosphate + Enzyme N6-(lipoyl)lysine <=> [Dihydrolipoyllysine-residue acetyltransferase] S-acetyldihydrolipoyllysine + Thiamin diphosphate (R03270, EC 1.2.4.1). Catalysed by pyruvate dehydrogenase E1 component subunit alpha: pdhA.
* Pyruvate => Oxaloacetate. ATP + Pyruvate + HCO3- <=> ADP + Orthophosphate + Oxaloacetate (R00344, EC 6.4.1.1). Catalysed by pyruvate carboxylase subunit A: N7U66_00390.
